Organism: Kineobactrum sediminis. Proteins placed by automatic annotation (unreviewed entries).

Member: anhydro-N-acetylmuramic acid kinase (EC 2.7.1.170). Genes: anmK (CWI75_17605, A0A2N5XY78)
  1,6-anhydro-N-acetyl-beta-muramate + ATP + H2O = N-acetyl-D-muramate 6-phosphate + ADP + H(+) [RHEA:24952]
Member: UDP-N-acetylmuramate L-alanyl-gamma-D-glutamyl-meso-2,6-diaminoheptanedioate ligase (EC 6.3.2.45). Genes: mpl (CWI75_00535, A0A2N5Y667)
  UDP-N-acetyl-alpha-D-muramate + L-alanyl-gamma-D-glutamyl-meso-2,6-diaminopimelate + ATP = UDP-N-acetyl-alpha-D-muramoyl-L-alanyl-gamma-D-glutamyl-meso-2,6-diaminopimelate + ADP + phosphate + H(+) [RHEA:29563]

Pathway: peptidoglycan recycling (cell wall biogenesis) in Kineobactrum sediminis.
